# Steroid degradation - Ureibacillus thermophilus
KEGG pathway uth00984
Organism: Ureibacillus thermophilus (Prokaryotes > Bacteria > Bacilli > Ureibacillus)
The steps and any description are KEGG's general ones. This genome's genes are matched to them by orthology.
Class: Metabolism > Xenobiotics biodegradation and metabolism

Reactions:
* 3-[(3aS,4S,5R,7aS)-5-Hydroxy-7a-methyl-1-oxooctahydro-1H-inden-4-yl]-3-oxopropanoyl-CoA => Acetyl-CoA + (3aS,4S,5R,7aS)-5-Hydroxy-7a-methyl-1-oxooctahydro-1H-indene-4-carboxyl-CoA. 3-[(3aS,4S,5R,7aS)-5-Hydroxy-7a-methyl-1-oxooctahydro-1H-inden-4-yl]-3-oxopropanoyl-CoA + CoA <=> (3aS,4S,5R,7aS)-5-Hydroxy-7a-methyl-1-oxooctahydro-1H-indene-4-carboxyl-CoA + Acetyl-CoA (R13479, EC 2.3.1.16). Catalysed by acetyl-CoA acyltransferase: DKZ56_12840.
* 9-Carboxy-6-methyl-3,7-dioxononanoyl-CoA => Acetyl-CoA + 7-Carboxy-4-methyl-5-oxoheptanoyl-CoA. 9-Carboxy-6-methyl-3,7-dioxononanoyl-CoA + CoA <=> 7-Carboxy-4-methyl-5-oxoheptanoyl-CoA + Acetyl-CoA (R13483, EC 2.3.1.16). Catalysed by acetyl-CoA acyltransferase: DKZ56_12840.
* (25R)-3-Oxocholest-4-en-26-oyl-CoA <=> (25S)-3-Oxocholest-4-en-26-oyl-CoA (R13462, EC 5.1.99.4). Catalysed by alpha-methylacyl-CoA racemase: DKZ56_01650.
* 3,24-Dioxocholest-4-en-26-oyl-CoA => Propanoyl-CoA + 3-Oxochol-4-en-24-oyl-CoA. 3,24-Dioxocholest-4-en-26-oyl-CoA + CoA <=> 3-Oxochol-4-en-24-oyl-CoA + Propanoyl-CoA (R13467, EC 2.3.1.16). Catalysed by acetyl-CoA acyltransferase: DKZ56_12840.
* 3,22-Dioxochol-4-en-24-oyl-CoA => Acetyl-CoA + 3-Oxopregnene-20-carboxyl-CoA. 3,22-Dioxochol-4-en-24-oyl-CoA + CoA <=> 3-Oxopregnene-20-carboxyl-CoA + Acetyl-CoA (R13471, EC 2.3.1.16). Catalysed by acetyl-CoA acyltransferase: DKZ56_12840.
